Protein biosynthesis > organelle machinery > mitochondrial ribosome > large ribosomal subunit proteome > component mtRPL18
Trochodendron aralioides, MapMan bin assignment (PLAZA 5.0)

Identifier: 17.7.1.1.17
Parent bin: Protein biosynthesis > organelle machinery > mitochondrial ribosome > large ribosomal subunit proteome

Genes assigned to this bin (1):
- TAR365G0762
